One carbon pool by folate - Xanthomonas hyacinthi
KEGG pathway xhy00670
Organism: Xanthomonas hyacinthi (Prokaryotes > Bacteria > other Gammaproteobacteria > Xanthomonas)
Genes are placed on KEGG's reference pathway by orthology. The organism may not use every step.
Only part of this genome's gene assignments is listed here.
Class: Metabolism > Metabolism of cofactors and vitamins

## Reactions
5,10-Methylenetetrahydrofolate <=> 5,10-Methenyltetrahydrofolate. 5,10-Methylenetetrahydrofolate + NADP+ <=> 5,10-Methenyltetrahydrofolate + NADPH (R01220, EC 1.5.1.5). Catalysed by methylenetetrahydrofolate dehydrogenase (NADP+) / methenyltetrahydrofolate cyclohydrolase: folD (FZ025_18730).
5,10-Methenyltetrahydrofolate <=> 10-Formyltetrahydrofolate. 5,10-Methenyltetrahydrofolate + H2O <=> 10-Formyltetrahydrofolate + H+ (R01655, EC 3.5.4.9). Catalysed by methylenetetrahydrofolate dehydrogenase (NADP+) / methenyltetrahydrofolate cyclohydrolase: folD.
L-Cystathionine => L-Cysteine. L-Cystathionine + H2O <=> L-Cysteine + Ammonia + 2-Oxobutanoate (R01001, EC 4.4.1.1). Catalysed by cystathionine gamma-lyase: FZ025_05610.
5-Methyltetrahydrofolate <=> Tetrahydrofolate. 5-Methyltetrahydrofolate + L-Homocysteine <=> Tetrahydrofolate + L-Methionine (R00946, EC 2.1.1.13). Catalysed by 5-methyltetrahydrofolate--homocysteine methyltransferase: metH (FZ025_17865).
Tetrahydrofolate <=> 5,10-Methylenetetrahydrofolate. [Protein]-S8-aminomethyldihydrolipoyllysine + Tetrahydrofolate <=> Dihydrolipoylprotein + 5,10-Methylenetetrahydrofolate + Ammonia (R04125, EC 2.1.2.10). Catalysed by glycine cleavage system T protein (aminomethyltransferase): gcvT (FZ025_15325).
5,10-Methylenetetrahydrofolate <=> Dihydrofolate. dUMP + 5,10-Methylenetetrahydrofolate <=> Dihydrofolate + dTMP (R02101, EC 2.1.1.45). Catalysed by thymidylate synthase: FZ025_05065.
5,10-Methylenetetrahydrofolate => 5-Methyltetrahydrofolate. 5-Methyltetrahydrofolate + NAD+ <=> 5,10-Methylenetetrahydrofolate + NADH + H+ (R07168, EC 1.5.1.54). Catalysed by methylenetetrahydrofolate reductase (NADH): metF (FZ025_13555).
5,10-Methenyltetrahydrofolate => Folinic acid. Folinic acid <=> 5,10-Methenyltetrahydrofolate + H2O (R02300, EC 2.1.2.10). Catalysed by glycine cleavage system T protein (aminomethyltransferase): gcvT.
5,10-Methenyltetrahydrofolate => Tetrahydrofolate. 5'-Phosphoribosylglycinamide + 5,10-Methenyltetrahydrofolate + H2O <=> 5'-Phosphoribosyl-N-formylglycinamide + Tetrahydrofolate (R04326, EC 2.1.2.2). Catalysed by phosphoribosylglycinamide formyltransferase 1: FZ025_03000.
10-Formyltetrahydrofolate => Tetrahydrofolate. 10-Formyltetrahydrofolate + H2O <=> Formate + Tetrahydrofolate (R00944, EC 3.5.1.10). Catalysed by formyltetrahydrofolate deformylase: purU (FZ025_09495).
10-Formyltetrahydrofolate <=> Tetrahydrofolate. 10-Formyltetrahydrofolate + 5'-Phosphoribosylglycinamide <=> Tetrahydrofolate + 5'-Phosphoribosyl-N-formylglycinamide (R04325, EC 2.1.2.2). Catalysed by phosphoribosylglycinamide formyltransferase 1: FZ025_03000.
10-Formyltetrahydrofolate <=> Tetrahydrofolate. 10-Formyltetrahydrofolate + 1-(5'-Phosphoribosyl)-5-amino-4-imidazolecarboxamide <=> Tetrahydrofolate + 1-(5'-Phosphoribosyl)-5-formamido-4-imidazolecarboxamide (R04560, EC 2.1.2.3). Catalysed by phosphoribosylaminoimidazolecarboxamide formyltransferase / IMP cyclohydrolase: purH (FZ025_07400).

## Other genes on the map
gcvP (FZ025_04425): glycine cleavage system P protein (glycine dehydrogenase) [K00281; EC 1.4.4.2]
lpdA (FZ025_06050): dihydrolipoyl dehydrogenase [K00382; EC 1.8.1.4]
lpdA (FZ025_17760): dihydrolipoyl dehydrogenase [K00382; EC 1.8.1.4]
gcvH (FZ025_15330): glycine cleavage system H protein [K02437]

## Modules complete in this genome
Glycine cleavage system (M00621)
